7,8-dihydroneopterin triphosphate biosynthesis in Parapontixanthobacter aurantiacus

Class: Cofactor biosynthesis. Proteins placed by automatic annotation (unreviewed entries).

Sub-pathway: 7,8-dihydroneopterin triphosphate from GTP
Step 1 of 1: GTP cyclohydrolase I (EC 3.5.4.16). Genes: folE (GRI38_03595, A0A844ZHA7)
  GTP + H2O = 7,8-dihydroneopterin 3'-triphosphate + formate + H(+) [RHEA:17473]
